IMP biosynthesis via de novo pathway in Chromohalobacter beijerinckii

Class: Purine metabolism. Proteins placed by automatic annotation (unreviewed entries).

Sub-pathway: IMP from 5-formamido-1-(5-phospho-D-ribosyl)imidazole-4-carboxamide
Step 1 of 1: IMP cyclohydrolase (EC 3.5.4.10); phosphoribosylaminoimidazolecarboxamide formyltransferase (EC 2.1.2.3). Genes: purH (BTW10_13695, A0A1Q8TAP6)
  IMP + H2O = 5-formamido-1-(5-phospho-D-ribosyl)imidazole-4-carboxamide [RHEA:18445]
  (6R)-10-formyltetrahydrofolate + 5-amino-1-(5-phospho-beta-D-ribosyl)imidazole-4-carboxamide = 5-formamido-1-(5-phospho-D-ribosyl)imidazole-4-carboxamide + (6S)-5,6,7,8-tetrahydrofolate [RHEA:22192]

Sub-pathway: N(1)-(5-phospho-D-ribosyl)glycinamide from 5-phospho-alpha-D-ribose 1-diphosphate
Step 1 of 2: amidophosphoribosyltransferase (EC 2.4.2.14). Genes: purF (BTW10_01130, A0A1Q8TH80)
  5-phospho-beta-D-ribosylamine + L-glutamate + diphosphate = 5-phospho-alpha-D-ribose 1-diphosphate + L-glutamine + H2O [RHEA:14905]
Step 2 of 2: phosphoribosylamine--glycine ligase (EC 6.3.4.13). Genes: purD (BTW10_15635, A0A1Q8T9E5)
  5-phospho-beta-D-ribosylamine + glycine + ATP = N(1)-(5-phospho-beta-D-ribosyl)glycinamide + ADP + phosphate + H(+) [RHEA:17453]

Sub-pathway: N(2)-formyl-N(1)-(5-phospho-D-ribosyl)glycinamide from N(1)-(5-phospho-D-ribosyl)glycinamide (10-formyl THF route)
Step 1 of 1: phosphoribosylglycinamide formyltransferase 1 (EC 2.1.2.2). Genes: purN (BTW10_12915, A0A1Q8TAA5)
  N(1)-(5-phospho-beta-D-ribosyl)glycinamide + (6R)-10-formyltetrahydrofolate = N(2)-formyl-N(1)-(5-phospho-beta-D-ribosyl)glycinamide + (6S)-5,6,7,8-tetrahydrofolate + H(+) [RHEA:15053]

Sub-pathway: 5-amino-1-(5-phospho-D-ribosyl)imidazole from N(2)-formyl-N(1)-(5-phospho-D-ribosyl)glycinamide
Step 1 of 2: phosphoribosylformylglycinamidine synthase (EC 6.3.5.3). Genes: purL (BTW10_14935, A0A1Q8T9P9)
  N(2)-formyl-N(1)-(5-phospho-beta-D-ribosyl)glycinamide + L-glutamine + ATP + H2O = 2-formamido-N(1)-(5-O-phospho-beta-D-ribosyl)acetamidine + L-glutamate + ADP + phosphate + H(+) [RHEA:17129]
Step 2 of 2: phosphoribosylformylglycinamidine cyclo-ligase (EC 6.3.3.1). Genes: purM (BTW10_12910, A0A1Q8TAA6)
  2-formamido-N(1)-(5-O-phospho-beta-D-ribosyl)acetamidine + ATP = 5-amino-1-(5-phospho-beta-D-ribosyl)imidazole + ADP + phosphate + H(+) [RHEA:23032]

Sub-pathway: 5-amino-1-(5-phospho-D-ribosyl)imidazole-4-carboxylate from 5-amino-1-(5-phospho-D-ribosyl)imidazole (N5-CAIR route)
Step 1 of 2: 5-(carboxyamino)imidazole ribonucleotide synthase (EC 6.3.4.18). Genes: purK (BTW10_04565, A0A1Q8TGF1)
  5-amino-1-(5-phospho-beta-D-ribosyl)imidazole + hydrogencarbonate + ATP = 5-carboxyamino-1-(5-phospho-D-ribosyl)imidazole + ADP + phosphate + 2 H(+) [RHEA:19317]
Step 2 of 2: 5-(carboxyamino)imidazole ribonucleotide mutase (EC 5.4.99.18). Genes: purE (BTW10_04560, A0A1Q8TGF2)
  5-carboxyamino-1-(5-phospho-D-ribosyl)imidazole + H(+) = 5-amino-1-(5-phospho-D-ribosyl)imidazole-4-carboxylate [RHEA:13193]

Sub-pathway: 5-amino-1-(5-phospho-D-ribosyl)imidazole-4-carboxamide from 5-amino-1-(5-phospho-D-ribosyl)imidazole-4-carboxylate
Step 1 of 2: phosphoribosylaminoimidazolesuccinocarboxamide synthase (EC 6.3.2.6). Genes: purC (BTW10_04135, A0A1Q8TG54)
  5-amino-1-(5-phospho-D-ribosyl)imidazole-4-carboxylate + L-aspartate + ATP = (2S)-2-[5-amino-1-(5-phospho-beta-D-ribosyl)imidazole-4-carboxamido]succinate + ADP + phosphate + 2 H(+) [RHEA:22628]
Step 2 of 2: adenylosuccinate lyase (EC 4.3.2.2). Genes: BTW10_08690 (A0A1Q8TDE0)
  N(6)-(1,2-dicarboxyethyl)-AMP = fumarate + AMP [RHEA:16853]
  (2S)-2-[5-amino-1-(5-phospho-beta-D-ribosyl)imidazole-4-carboxamido]succinate = 5-amino-1-(5-phospho-beta-D-ribosyl)imidazole-4-carboxamide + fumarate [RHEA:23920]

Sub-pathway: formate from 10-formyl-5,6,7,8-tetrahydrofolate
Step 1 of 1: formyltetrahydrofolate deformylase (EC 3.5.1.10). Genes: purU (BTW10_15970, A0A1Q8T957), purU (BTW10_10955, A0A1Q8TBV6)
  (6R)-10-formyltetrahydrofolate + H2O = (6S)-5,6,7,8-tetrahydrofolate + formate + H(+) [RHEA:19833]
